Porphyrin and chlorophyll metabolism in unclassified Faecalibacterium (metagenomic species pangenome msp_0879)
Subsystem of Gut microbiome atlas model msp_0879, a genome-scale metabolic model of unclassified Faecalibacterium (metagenomic species pangenome msp_0879). It holds 32 reactions.
The model file names no subsystems; reactions are grouped by the subsystem or pathway that their identifiers have in BiGG, VMH, KEGG or MetaCyc, so a group may be only a fragment of its pathway.

reaction | equation | compartment | EC | gene rule | PMID
rxn00029: 5-Aminolevulinate hydro-lyase(adding 5-aminolevulinate and | 2 5-Aminolevulinate -> 2 H2O + H+ + Porphobilinogen | cytosol | 4.2.1.24 | - | -
rxn00060: Porphobilinogen ammonia-lyase (polymerizing) | H2O + 4 Porphobilinogen -> 4 NH3 + Hydroxymethylbilane | cytosol | 2.5.1.61, 4.3.1.8 | - | -
rxn02264: Hydroxymethylbilane hydro-lyase(cyclizing) | Hydroxymethylbilane <-> H2O + UroporphyrinogenIII | cytosol | 4.2.1.75 | - | -
rxn01629: (S)-4-Amino-5-oxopentanoate 4,5-aminomutase | 5-Aminolevulinate <-> L-Glutamate1-semialdehyde | cytosol | 5.4.3.8 | - | -
rxn06591: L-glutamate-semialdehyde: NADP+ | NADPH + H+ + L-Glutamyl-tRNA-Glu <-> NADP + L-Glutamate1-semialdehyde + tRNA-Glu | cytosol | 1.2.1.70 | - | -
rxn06937: L-Glutamate:tRNA(Glu) ligase (AMP-forming) | ATP + L-Glutamate + H+ + tRNA-Glu -> PPi + AMP + L-Glutamyl-tRNA-Glu | cytosol | 6.1.1.17, 6.1.1.24 | - | -
rxn02056: S-Adenosyl-L-methionine:uroporphyrin-III C-methyltransferase | 2 H+ + Siroheme -> Sirohydrochlorin + Fe2+ | cytosol | 4.99.1.4 | - | -
rxn02774: S-Adenosyl-L-methionine:uroporphyrin-III C-methyltransferase | NADH + H+ + Sirohydrochlorin -> NAD + Precorrin 2 | cytosol | 1.3.1.76, 2.1.1.107 | - | -
rxn02897: Nicotinate-nucleotide:dimethylbenzimidazole | Nicotinate ribonucleotide + Dimethylbenzimidazole <-> H+ + Niacin + alpha-Ribazole 5'-phosphate | cytosol | 2.4.2.21 | - | -
rxn03150: alpha-ribazole 5-phosphate phosphatase | H2O + alpha-Ribazole 5'-phosphate -> Phosphate + H+ + alpha-Ribazole | cytosol | 3.1.3.73 | - | -
rxn03492: precorrin-6Y:NADP+ oxidoreductase | NADP + Precorrin 6B <-> NADPH + H+ + Precorrin 6A | cytosol | 1.3.1.54 | - | -
rxn03536: Adenosyl cobinamide kinase | ADP + H+ + Adenosyl cobinamide phosphate -> ATP + Adenosyl cobinamide | cytosol | 2.7.1.156 | - | -
rxn05029: ATP:cobinamide Cobeta-adenosyltransferase | Triphosphate + Adenosyl cobinamide -> ATP + Cobinamide | cytosol | 2.5.1.17 | - | -
rxn03537: Adenosyl cobinamide phosphate guanyltransferase | GTP + H+ + Adenosyl cobinamide phosphate <-> PPi + Adenosylcobinamide-GDP | cytosol | 2.7.7.62 | - | -
rxn03540: adenosylcobyric acid synthase (glutamine-hydrolysing) | 4 H2O + 4 ATP + 4 L-Glutamine + Adenosyl cobyrinate diamide <-> 4 ADP + 4 Phosphate + 4 L-Glutamate + 4 H+ + Adenosylcobyric acid | cytosol | 6.3.5.10 | - | -
rxn06887 | 2 H2O + 2 ATP + 2 L-Glutamine + Hydrogenobyrinate <-> 2 ADP + 2 Phosphate + 2 L-Glutamate + 2 H+ + Hydrogenobyrinate diamide | cytosol | 6.3.5.9 | - | -
rxn06979 | 2 H2O + 2 ATP + 2 L-Glutamine + Cobyrinate <-> 2 ADP + 2 Phosphate + 2 L-Glutamate + 2 H+ + Cob(II)yrinate diamide | cytosol | 6.3.1.- | - | -
rxn04045: sirohydrochlorin cobalt-lyase | Cobalt-precorrin 2 -> 2 H+ + Co2+ + Sirohydrochlorin | cytosol | 4.99.1.3 | - | -
rxn04050: precorrin-6A reductase | NADPH + H+ + Cobalt-precorrin 6 <-> NADP + Cobalt-precorrin 6B | cytosol | 1.3.1.54 | - | -
rxn04052: precorrin-8X methylmutase | Cobalt-precorrin 8 <-> Cobyrinate | cytosol | 5.4.1.2 | - | -
rxn04413 | GDP + H+ + Adenosyl cobinamide phosphate -> GTP + Adenosyl cobinamide | cytosol | 2.7.1.156 | - | -
rxn08194: cob(I)alamin adenosyltransferase | ATP + Cbl <-> Calomide + Triphosphate | cytosol | 2.5.1.17 | - | -
rxn03535: ATP:cob(I)yrinic acid-a,c-diamide Cobeta-adenosyltransferase | Triphosphate + Adenosyl cobyrinate diamide -> ATP + Cob(I)yrinate diamide | cytosol | 2.5.1.17 | - | -
rxn03491: S-Adenosyl-L-methionine:1-precorrin-6Y C5,15-methyltransferase | 2 S-Adenosyl-L-methionine + Precorrin 6B <-> CO2 + 2 S-Adenosyl-homocysteine + 2 H+ + Precorrin 8 | cytosol | 2.1.1.132 | - | -
rxn03513: S-Adenosyl-L-methionine:precorrin-3B C17-methyltransferase | S-Adenosyl-L-methionine + Precorrin 3B <-> S-Adenosyl-homocysteine + 2 H+ + Precorrin 4 | cytosol | 2.1.1.131 | - | -
rxn03514: S-adenosyl-L-methionine:precorrin-4 C11 methyltransferase | S-Adenosyl-L-methionine + Precorrin 4 <-> S-Adenosyl-homocysteine + H+ + Precorrin 5 | cytosol | 2.1.1.133 | - | -
rxn04047: precorrin-3B C17-methyltransferase | S-Adenosyl-L-methionine + Cobalt-precorrin 3 <-> S-Adenosyl-homocysteine + H+ + Cobalt-precorrin 4 | cytosol | 2.1.1.131 | - | -
rxn04048: cobalt-precorrin-4 methyltransferase | S-Adenosyl-L-methionine + Cobalt-precorrin 4 <-> S-Adenosyl-homocysteine + Cobalt-precorrin 5 | cytosol | 2.1.1.133 | - | -
rxn07587 | S-Adenosyl-homocysteine + H+ + Cobalt-precorrin 6 -> S-Adenosyl-L-methionine + Cobalt-precorrin 5B | cytosol | 2.1.1.195 | - | -
rxn04704: coproporphyrinogen-III:S-adenosyl-L-methionine | 2 S-Adenosyl-L-methionine + CoproporphyrinogenIII <-> 2 CO2 + 2 L-Methionine + ProtoporphyrinogenIX + 2 5'-Deoxyadenosine | cytosol | 1.3.99.22 | - | -
rxn07586 | H+ + Acetaldehyde + Cobalt-precorrin 5B -> H2O + Cobalt-precorrin 5 | cytosol | 3.7.1.12 | - | -
rxn03512: Precorrin 8X 11,12-methylmutase | H+ + Precorrin 8 <-> Hydrogenobyrinate | cytosol | 5.4.1.2 | - | -